Fatty acid metabolism in Ancylostoma duodenale

Class: Lipid metabolism. Proteins placed by automatic annotation (unreviewed entries).

Other members. Genes: ANCDUO_23937 (A0A0C2BQE8), ANCDUO_17315 (A0A0C2CS21)
